Polypeptide chain elongation in Stenotrophomonas ginsengisoli

Class: Protein biosynthesis. Proteins placed by automatic annotation (unreviewed entries).

Other members. Genes: efp (ABB30_02160, A0A0R0DL42)
